L-proline degradation into L-glutamate in Kingella kingae ATCC 23330

Class: Amino-acid degradation. Proteins placed by automatic annotation (unreviewed entries).

Sub-pathway: L-glutamate from L-proline
Step 2 of 2: L-glutamate gamma-semialdehyde dehydrogenase (EC 1.2.1.88); proline dehydrogenase (EC 1.5.5.2). Genes: putA (HMPREF0476_1185, F5S7K2)
  L-glutamate 5-semialdehyde + NAD(+) + H2O = L-glutamate + NADH + 2 H(+) [RHEA:30235]
  L-proline + a quinone = (S)-1-pyrroline-5-carboxylate + a quinol + H(+) [RHEA:23784]
